Pantoea_conspicua (RamanLab/Metabolic-Modelling-of-the-ISS-Microbiome): Pentose phosphate pathway
Organism: Pantoea conspicua
17 reactions and 30 genes.
The model file names no subsystems; reactions are grouped by the subsystem or pathway that their identifiers have in BiGG, VMH, KEGG or MetaCyc, so a group may be only a fragment of its pathway.

- GLCN -> H2O + 2-keto-3-deoxygluconate in the cytosol. D-gluconate hydro-lyase (2-dehydro-3-deoxy-D-gluconate-forming) (EC 4.2.1.39, 4.2.1.140), encoded by HA41_RS13120. Rhea 21615; KEGG R01538; MetaNetX MNXR139050.
- 2-Keto-3-deoxy-6-phosphogluconate <-> Pyruvate + Glyceraldehyde3-phosphate in the cytosol. 2-dehydro-3-deoxy-D-gluconate-6-phosphate D-glyceraldehyde-3-phosphate-lyase (EC 4.1.2.-, 4.1.2.14), encoded by HA41_RS05910. Rhea 17092, 17090; KEGG R05605; MetaNetX MNXR97897.
- Glyceraldehyde3-phosphate + Sedoheptulose7-phosphate <-> D-fructose-6-phosphate + D-Erythrose4-phosphate in the cytosol. sedoheptulose-7-phosphate:D-glyceraldehyde-3-phosphate glyceronetransferase (EC 2.2.1.2), encoded by HA41_RS01175 and HA41_RS13230 and HA41_RS10010. Rhea 17056; KEGG R08575, R01827; MetaNetX MNXR104715, MNXR138846.
- deoxyribose-5-phosphate <-> Acetaldehyde + Glyceraldehyde3-phosphate in the cytosol. 2-deoxy-D-ribose-5-phosphate acetaldehyde-lyase (D-glyceraldehyde-3-phosphate-forming) (EC 4.1.2.4), encoded by HA41_RS14020. KEGG R01066; MetaNetX MNXR97787, MNXR141859.
- Glyceraldehyde3-phosphate + Sedoheptulose7-phosphate <-> ribose-5-phosphate + D-Xylulose5-phosphate in the cytosol. Sedoheptulose-7-phosphate:D-glyceraldehyde-3-phosphate glycolaldehyde transferase (EC 2.2.1.1), encoded by HA41_RS13225 or (HA41_RS17235 and HA41_RS00150) or (HA41_RS00145 and HA41_RS17240). Rhea 10511; KEGG R01641; MetaNetX MNXR107105.
- ATP + D-Ribose <-> ADP + H+ + ribose-5-phosphate in the cytosol. ATP:D-ribose 5-phosphotransferase (EC 2.7.1.15), encoded by HA41_RS06260 and HA41_RS13895. Rhea 13700, 13698; KEGG R01051; MetaNetX MNXR140148, MNXR106804.
- ATP + ribose-5-phosphate <-> AMP + H+ + PRPP in the cytosol. ATP:D-ribose-5-phosphate diphosphotransferase (EC 2.7.6.1), encoded by HA41_RS17175. Rhea 15612; KEGG R01049; MetaNetX MNXR106802.
- Ribose 1-phosphate <-> ribose-5-phosphate in the cytosol. D-Ribose 1,5-phosphomutase (EC 5.4.2.2, 5.4.2.7), encoded by HA41_RS14030. Rhea 18796; KEGG R01057; MetaNetX MNXR106810.
- D-Ribulose5-phosphate <-> D-Xylulose5-phosphate in the cytosol. D-Ribulose-5-phosphate 3-epimerase (EC 5.1.3.1), encoded by HA41_RS07460. Rhea 13680; KEGG R01529; MetaNetX MNXR104083.
- Phosphate + D-Xylulose5-phosphate -> H2O + Glyceraldehyde3-phosphate + Acetylphosphate in the cytosol. D-Xylulose 5-phosphate D-glyceraldehyde-3-phosphate-lyase (adding phosphate; acetyl-phosphate-forming) (EC 4.1.2.9, 4.1.2.22), encoded by HA41_RS16010. Rhea 10469, 10471; KEGG R01621; MetaNetX MNXR107093.
- deoxyribose-1-phosphate <-> deoxyribose-5-phosphate in the cytosol. 2-Deoxy-D-ribose 1-phosphate 1,5-phosphomutase (EC 5.4.2.7), encoded by HA41_RS14030. KEGG R02749; MetaNetX MNXR141960, MNXR138715.
- ADP + H+ + deoxyribose-5-phosphate <-> ATP + Thyminose in the cytosol. Deoxyribokinase (EC 2.7.1.15), encoded by HA41_RS06260 and HA41_RS13895. Rhea 30874; KEGG R02750; MetaNetX MNXR141961, MNXR126494.
- FAD + H+ + GLCN <-> 2-Dehydro-D-gluconate + FADH2 in the cytosol. D-Gluconate:(acceptor) 2-oxidoreductase (EC 1.1.99.3), encoded by (HA41_RS19875 and HA41_RS15945 and HA41_RS14190) or (HA41_RS15940 and HA41_RS14185 and HA41_RS19870) or (HA41_RS15950 and HA41_RS19880 and HA41_RS14195). Rhea 30782; KEGG R01741; MetaNetX MNXR107149.
- ATP + GLCN <-> ADP + H+ + 6-Phospho-D-gluconate in the cytosol. ATP:D-Gluconate 6-phosphotransferase (EC 2.7.1.12), encoded by HA41_RS15055. Rhea 19434, 19436; KEGG R01737; MetaNetX MNXR100390.
- NADP + 6-Phospho-D-gluconate -> NADPH + CO2 + D-Ribulose5-phosphate in the cytosol. 6-Phospho-D-gluconate:NADP+ 2-oxidoreductase (decarboxylating) (EC 1.1.1.44, 1.1.1.351), encoded by HA41_RS08175. Rhea 10117, 10119; KEGG R01528; MetaNetX MNXR100389.
- NADP + beta-D-Glucose 6-phosphate <-> NADPH + H+ + 6-phospho-D-glucono-1-5-lactone in the cytosol. beta-D-Glucose-6-phosphate:NADP+ 1-oxoreductase (EC 1.1.1.49), encoded by HA41_RS05915. KEGG R02736; MetaNetX MNXR99903.
- H2O + 6-phospho-D-glucono-1-5-lactone -> H+ + 6-Phospho-D-gluconate in the cytosol. 6-Phospho-D-glucono-1,5-lactone lactonohydrolase (EC 3.1.1.31), encoded by HA41_RS02420. Rhea 12559, 12557; KEGG R02035; MetaNetX MNXR102539.

Genes: HA41_RS13120, HA41_RS05910, HA41_RS06260, HA41_RS13895, HA41_RS07460, HA41_RS02420, HA41_RS01175, HA41_RS13230, HA41_RS10010, HA41_RS14030, HA41_RS14020, HA41_RS17175, HA41_RS08175, HA41_RS19875, HA41_RS15945, HA41_RS14190, HA41_RS15940, HA41_RS14185, HA41_RS19870, HA41_RS15950, HA41_RS19880, HA41_RS14195, HA41_RS16010, HA41_RS13225, HA41_RS17235, HA41_RS00150, HA41_RS00145, HA41_RS17240, HA41_RS15055, HA41_RS05915